L-tryptophan biosynthesis in Fusarium gaditjirri

Class: Amino-acid biosynthesis. Proteins placed by automatic annotation (unreviewed entries).

Sub-pathway: L-tryptophan from chorismate
Step 4 of 5: indole-3-glycerol-phosphate synthase (EC 4.1.1.48); phosphoribosylanthranilate isomerase (EC 5.3.1.24); anthranilate synthase (EC 4.1.3.27). Genes: FGADI_2987 (A0A8H4TGK5)
  1-(2-carboxyphenylamino)-1-deoxy-D-ribulose 5-phosphate + H(+) = (1S,2R)-1-C-(indol-3-yl)glycerol 3-phosphate + CO2 + H2O [RHEA:23476]
  N-(5-phospho-beta-D-ribosyl)anthranilate = 1-(2-carboxyphenylamino)-1-deoxy-D-ribulose 5-phosphate [RHEA:21540]
  chorismate + L-glutamine = anthranilate + pyruvate + L-glutamate + H(+) [RHEA:21732]
Step 5 of 5: tryptophan synthase (EC 4.2.1.20). Genes: FGADI_7624 (A0A8H4T4N0), FGADI_4737 (A0A8H4TC13)
  (1S,2R)-1-C-(indol-3-yl)glycerol 3-phosphate + L-serine = D-glyceraldehyde 3-phosphate + L-tryptophan + H2O [RHEA:10532]
